Pathway: O-Antigen nucleotide sugar biosynthesis - Ornithinimicrobium avium
KEGG pathway orn00541
Organism: Ornithinimicrobium avium (Prokaryotes > Bacteria > Actinomycetota > Ornithinimicrobium)
Projected from a reference pathway through KEGG orthologs, so not all of it need apply to this organism.
Only part of this genome's gene assignments is listed here.
Class: Metabolism > Glycan biosynthesis and metabolism

dTDP-L-Rha biosynthesis, Glc-1P => dTDP-L-Rha (module M00793, complete in this genome):
1. D-Glucose 1-phosphate => dTDP-glucose. dTTP + D-Glucose 1-phosphate <=> Diphosphate + dTDP-glucose (R02328, EC 2.7.7.24). Catalysed by glucose-1-phosphate thymidylyltransferase: rfbA (DV701_12905).
2. dTDP-glucose => dTDP-4-oxo-6-deoxy-D-glucose. dTDP-glucose <=> dTDP-4-oxo-6-deoxy-D-glucose + H2O (R06513, EC 4.2.1.46). Catalysed by dTDP-glucose 4,6-dehydratase: rfbB (DV701_12890).
3. dTDP-4-oxo-6-deoxy-D-glucose <=> dTDP-4-dehydro-beta-L-rhamnose (R06514, EC 5.1.3.13). Catalysed by dTDP-4-dehydrorhamnose 3,5-epimerase/reductase: DV701_12895.
4. dTDP-4-dehydro-beta-L-rhamnose => dTDP-L-rhamnose. dTDP-L-rhamnose + NADP+ <=> dTDP-4-dehydro-beta-L-rhamnose + NADPH + H+ (R02777, EC 1.1.1.133). Catalysed by dTDP-4-dehydrorhamnose 3,5-epimerase/reductase: DV701_12895.

Further reactions:
UDP-glucose => UDP-glucuronate. UDP-glucose + H2O + 2 NAD+ <=> UDP-glucuronate + 2 NADH + 2 H+ (R00286, EC 1.1.1.22). Catalysed by UDPglucose 6-dehydrogenase: DV701_12020.
UDP-N-acetyl-alpha-D-glucosamine => UDP-N-acetyl-2-amino-2-deoxy-D-glucuronate. UDP-N-acetyl-alpha-D-glucosamine + 2 NAD+ + H2O <=> UDP-N-acetyl-2-amino-2-deoxy-D-glucuronate + 2 NADH + 2 H+ (R00421, EC 1.1.1.136). Catalysed by UDP-N-acetyl-D-glucosamine dehydrogenase: DV701_12040.
UDP-2-acetamido-3-amino-2,3-dideoxy-alpha-D-glucuronate => UDP-2,3-diacetamido-2,3-dideoxy-alpha-D-glucuronate. Acetyl-CoA + UDP-2-acetamido-3-amino-2,3-dideoxy-alpha-D-glucuronate <=> CoA + UDP-2,3-diacetamido-2,3-dideoxy-alpha-D-glucuronate (R10100, EC 2.3.1.201). Catalysed by UDP-2-acetamido-3-amino-2,3-dideoxy-glucuronate N-acetyltransferase: DV701_03725.
UDP-N-acetyl-alpha-D-glucosamine <=> UDP-N-acetyl-D-mannosamine (R00420, EC 5.1.3.14). Catalysed by UDP-N-acetylglucosamine 2-epimerase (non-hydrolysing): DV701_03665, DV701_09920.
D-Mannose 1-phosphate <=> GDP-mannose. GTP + D-Mannose 1-phosphate <=> Diphosphate + GDP-mannose (R00885, EC 2.7.7.13). Catalysed by mannose-1-phosphate guanylyltransferase: DV701_17755.
D-Glucose 1-phosphate <=> UDP-glucose. UTP + D-Glucose 1-phosphate <=> Diphosphate + UDP-glucose (R00289, EC 2.7.7.9). Catalysed by UTP--glucose-1-phosphate uridylyltransferase: DV701_04960, DV701_15395.
N-Acetyl-alpha-D-glucosamine 1-phosphate => UDP-N-acetyl-alpha-D-glucosamine. UTP + N-Acetyl-alpha-D-glucosamine 1-phosphate <=> Diphosphate + UDP-N-acetyl-alpha-D-glucosamine (R00416, EC 2.7.7.23). Catalysed by bifunctional UDP-N-acetylglucosamine pyrophosphorylase / glucosamine-1-phosphate N-acetyltransferase: DV701_15300.

Modules complete in this genome:
dTDP-L-Rha biosynthesis, Glc-1P => dTDP-L-Rha (M00793)
